Lysine degradation in Corynebacterium wankanglinii
Subsystem of 2735136.5 (emmamglass/ProbioticsAndWomensHealth), a genome-scale metabolic model of Corynebacterium wankanglinii. It holds 3 reactions and 4 genes.
The model file names no subsystems; reactions are grouped by the subsystem or pathway that their identifiers have in BiGG, VMH, KEGG or MetaCyc, so a group may be only a fragment of its pathway.
The model names genes by KEGG entries, such as aaq:AOC05_16100. These are probably homologs, not this organism's own genes.

1. L-Pipecolate:NAD+ 2-oxidoreductase, EC 1.5.1.1, 1.5.1.21
   L-Pipecolate + NAD ⇌ delta1-Piperideine-2-carboxylate + NADH + H+  (cytosol)
   Genes: aaq:AOC05_16100 or are:AL755_00500

2. L-Pipecolate:NADP+ 2-oxidoreductase, EC 1.5.1.1, 1.5.1.21
   NADP + L-Pipecolate ⇌ NADPH + H+ + delta1-Piperideine-2-carboxylate  (cytosol)
   Genes: aaq:AOC05_16100 or are:AL755_00500

3. glutarate-semialdehyde:NAD+ oxidoreductase, EC 1.2.1.20
   5-Oxopentanoate + H2O + NAD ⇌ Glutarate + NADH + 2 H+  (cytosol)
   Genes: cuv:CUREI_08310 or cuv:CUREI_07290